Peptidoglycan biosynthesis in Candidatus Chromulinivorax destructor

Class: Cell wall biogenesis. Proteins placed by automatic annotation (unreviewed entries).

Member: D-alanine--D-alanine ligase (EC 6.3.2.4). Genes: ddl (C0J27_03375, A0A345ZBU7)
  2 D-alanine + ATP = D-alanyl-D-alanine + ADP + phosphate + H(+) [RHEA:11224]
Member: UDP-N-acetylmuramate dehydrogenase (EC 1.3.1.98). Genes: murB (C0J27_03895, A0A345ZC43)
  UDP-N-acetyl-alpha-D-muramate + NADP(+) = UDP-N-acetyl-3-O-(1-carboxyvinyl)-alpha-D-glucosamine + NADPH + H(+) [RHEA:12248]
Member: UDP-N-acetylglucosamine 1-carboxyvinyltransferase (EC 2.5.1.7). Genes: murA (C0J27_02025, A0A345ZB47)
  phosphoenolpyruvate + UDP-N-acetyl-alpha-D-glucosamine = UDP-N-acetyl-3-O-(1-carboxyvinyl)-alpha-D-glucosamine + phosphate [RHEA:18681]
Member: UDP-N-acetylmuramate--L-alanine ligase (EC 6.3.2.8). Genes: murC (C0J27_01810, A0A345ZB13)
  UDP-N-acetyl-alpha-D-muramate + L-alanine + ATP = UDP-N-acetyl-alpha-D-muramoyl-L-alanine + ADP + phosphate + H(+) [RHEA:23372]
Member: UDP-N-acetylmuramoyl-L-alanyl-D-glutamate--2,6-diaminopimelate ligase (EC 6.3.2.13). Genes: murE (C0J27_02630, A0A345ZBG2)
  UDP-N-acetyl-alpha-D-muramoyl-L-alanyl-D-glutamate + meso-2,6-diaminopimelate + ATP = UDP-N-acetyl-alpha-D-muramoyl-L-alanyl-gamma-D-glutamyl-meso-2,6-diaminopimelate + ADP + phosphate + H(+) [RHEA:23676]
Member: UDP-N-acetylmuramoyl-tripeptide--D-alanyl-D-alanine ligase (EC 6.3.2.10). Genes: C0J27_00790 (A0A345ZAH1)
  D-alanyl-D-alanine + UDP-N-acetyl-alpha-D-muramoyl-L-alanyl-gamma-D-glutamyl-meso-2,6-diaminopimelate + ATP = UDP-N-acetyl-alpha-D-muramoyl-L-alanyl-gamma-D-glutamyl-meso-2,6-diaminopimeloyl-D-alanyl-D-alanine + ADP + phosphate + H(+) [RHEA:28374]
Member: phospho-N-acetylmuramoyl-pentapeptide-transferase (EC 2.7.8.13). Genes: mraY (C0J27_03840, A0A345ZC32)
  UDP-N-acetyl-alpha-D-muramoyl-L-alanyl-gamma-D-glutamyl-meso-2,6-diaminopimeloyl-D-alanyl-D-alanine + di-trans,octa-cis-undecaprenyl phosphate = di-trans,octa-cis-undecaprenyl diphospho-N-acetyl-alpha-D-muramoyl-L-alanyl-D-glutamyl-meso-2,6-diaminopimeloyl-D-alanyl-D-alanine + UMP [RHEA:28386]
Other members. Genes: murD (C0J27_00580, A0A345ZAD0), mviN (C0J27_03165, A0A345ZBR3)
